Organism: Thermomonas hydrothermalis. Proteins placed by automatic annotation (unreviewed entries).

Sub-pathway: protoheme from protoporphyrin-IX
Step 1 of 1: protoporphyrin ferrochelatase (EC 4.98.1.1); coproporphyrin ferrochelatase (EC 4.99.1.9). Genes: hemH (SAMN02745204_00571, A0A1M4U023)
  heme b + 2 H(+) = protoporphyrin IX + Fe(2+) [RHEA:22584]
  Fe-coproporphyrin III + 2 H(+) = coproporphyrin III + Fe(2+) [RHEA:49572]

Pathway: protoheme biosynthesis (porphyrin-containing compound metabolism) in Thermomonas hydrothermalis.
